Organism: Cognaticolwellia beringensis. Proteins placed by automatic annotation (unreviewed entries).

Other members. Genes: B5D82_12205 (A0A222G9Q6)

Pathway: nitrate reduction (assimilation) (nitrogen metabolism) in Cognaticolwellia beringensis.
